Photobacterium_phosphoreum_MAG_03_testmultiplegenomes (TheMEMOLab/SalmonMicrobialGenomeAtlas_SMGA): Peptide metabolism
Organism: Photobacterium phosphoreum
18 reactions and 6 genes.

reaction | equation | compartment | EC | gene rule | PMID
Hydrolysis of L-alanyl-L-aspartate | L-alanyl-L-aspartate + Water <=> L-alanine + L-aspartate | cytosol | - | Photobacterium_phosphoreum_MAG_03__testmultiplegenomes.RAST.CDS.1181 or Photobacterium_phosphoreum_MAG_03__testmultiplegenomes.RAST.CDS.834 or (Photobacterium_phosphoreum_MAG_03__testmultiplegenomes.RAST.CDS.1025 or Photobacterium_phosphoreum_MAG_03__testmultiplegenomes.RAST.CDS.3896) or (Photobacterium_phosphoreum_MAG_03__testmultiplegenomes.RAST.CDS.2237 or Photobacterium_phosphoreum_MAG_03__testmultiplegenomes.RAST.CDS.2236) | -
Hydrolysis of L-alanyl-L-glutamine | L-alanyl-L-glutamine + Water <=> L-alanine + L-glutamine | cytosol | - | Photobacterium_phosphoreum_MAG_03__testmultiplegenomes.RAST.CDS.1181 or Photobacterium_phosphoreum_MAG_03__testmultiplegenomes.RAST.CDS.834 or (Photobacterium_phosphoreum_MAG_03__testmultiplegenomes.RAST.CDS.3896 or Photobacterium_phosphoreum_MAG_03__testmultiplegenomes.RAST.CDS.1025) or (Photobacterium_phosphoreum_MAG_03__testmultiplegenomes.RAST.CDS.2237 or Photobacterium_phosphoreum_MAG_03__testmultiplegenomes.RAST.CDS.2236) | -
Hydrolysis of L-alanyl-L-glutamate | L-alanyl-L-glutamate + Water <=> L-alanine + L-glutamate | cytosol | - | Photobacterium_phosphoreum_MAG_03__testmultiplegenomes.RAST.CDS.1181 or Photobacterium_phosphoreum_MAG_03__testmultiplegenomes.RAST.CDS.834 or (Photobacterium_phosphoreum_MAG_03__testmultiplegenomes.RAST.CDS.3896 or Photobacterium_phosphoreum_MAG_03__testmultiplegenomes.RAST.CDS.1025) or (Photobacterium_phosphoreum_MAG_03__testmultiplegenomes.RAST.CDS.2237 or Photobacterium_phosphoreum_MAG_03__testmultiplegenomes.RAST.CDS.2236) | -
Hydrolysis of L-alanylglycine | L-alanylglycine + Water <=> L-alanine + Glycine | cytosol | - | Photobacterium_phosphoreum_MAG_03__testmultiplegenomes.RAST.CDS.1181 or Photobacterium_phosphoreum_MAG_03__testmultiplegenomes.RAST.CDS.834 or (Photobacterium_phosphoreum_MAG_03__testmultiplegenomes.RAST.CDS.3896 or Photobacterium_phosphoreum_MAG_03__testmultiplegenomes.RAST.CDS.1025) or (Photobacterium_phosphoreum_MAG_03__testmultiplegenomes.RAST.CDS.2236 or Photobacterium_phosphoreum_MAG_03__testmultiplegenomes.RAST.CDS.2237) | -
Hydrolysis of L-alanyl-L-histidine | L-alanyl-L-histidine + Water <=> L-alanine + L-histidine | cytosol | - | Photobacterium_phosphoreum_MAG_03__testmultiplegenomes.RAST.CDS.1181 or Photobacterium_phosphoreum_MAG_03__testmultiplegenomes.RAST.CDS.834 or (Photobacterium_phosphoreum_MAG_03__testmultiplegenomes.RAST.CDS.1025 or Photobacterium_phosphoreum_MAG_03__testmultiplegenomes.RAST.CDS.3896) or (Photobacterium_phosphoreum_MAG_03__testmultiplegenomes.RAST.CDS.2236 or Photobacterium_phosphoreum_MAG_03__testmultiplegenomes.RAST.CDS.2237) | -
Hydrolysis of L-alanyl-L-leucine | L-alanyl-L-leucine + Water <=> L-alanine + L-leucine | cytosol | - | Photobacterium_phosphoreum_MAG_03__testmultiplegenomes.RAST.CDS.1181 or Photobacterium_phosphoreum_MAG_03__testmultiplegenomes.RAST.CDS.834 or (Photobacterium_phosphoreum_MAG_03__testmultiplegenomes.RAST.CDS.1025 or Photobacterium_phosphoreum_MAG_03__testmultiplegenomes.RAST.CDS.3896) or (Photobacterium_phosphoreum_MAG_03__testmultiplegenomes.RAST.CDS.2237 or Photobacterium_phosphoreum_MAG_03__testmultiplegenomes.RAST.CDS.2236) | -
Hydrolysis of L-alanyl-L-threonine | L-alanyl-L-threonine + Water <=> L-alanine + L-threonine | cytosol | - | Photobacterium_phosphoreum_MAG_03__testmultiplegenomes.RAST.CDS.1181 or Photobacterium_phosphoreum_MAG_03__testmultiplegenomes.RAST.CDS.834 or (Photobacterium_phosphoreum_MAG_03__testmultiplegenomes.RAST.CDS.3896 or Photobacterium_phosphoreum_MAG_03__testmultiplegenomes.RAST.CDS.1025) or (Photobacterium_phosphoreum_MAG_03__testmultiplegenomes.RAST.CDS.2237 or Photobacterium_phosphoreum_MAG_03__testmultiplegenomes.RAST.CDS.2236) | -
Hydrolysis of L-methionyl-L-alanine | Water + L-methionyl-L-alanine <=> L-alanine + L-methionine | cytosol | - | Photobacterium_phosphoreum_MAG_03__testmultiplegenomes.RAST.CDS.1181 or Photobacterium_phosphoreum_MAG_03__testmultiplegenomes.RAST.CDS.834 or (Photobacterium_phosphoreum_MAG_03__testmultiplegenomes.RAST.CDS.3896 or Photobacterium_phosphoreum_MAG_03__testmultiplegenomes.RAST.CDS.1025) or (Photobacterium_phosphoreum_MAG_03__testmultiplegenomes.RAST.CDS.2236 or Photobacterium_phosphoreum_MAG_03__testmultiplegenomes.RAST.CDS.2237) | -
Hydrolysis of Glycyl-L-methionine | Glycyl-L-methionine + Water <=> Glycine + L-methionine | cytosol | - | Photobacterium_phosphoreum_MAG_03__testmultiplegenomes.RAST.CDS.1181 or Photobacterium_phosphoreum_MAG_03__testmultiplegenomes.RAST.CDS.834 or (Photobacterium_phosphoreum_MAG_03__testmultiplegenomes.RAST.CDS.3896 or Photobacterium_phosphoreum_MAG_03__testmultiplegenomes.RAST.CDS.1025) or (Photobacterium_phosphoreum_MAG_03__testmultiplegenomes.RAST.CDS.2236 or Photobacterium_phosphoreum_MAG_03__testmultiplegenomes.RAST.CDS.2237) | -
Hydrolysis of Glycyl-L-asparagine | Glycyl-L-asparagine + Water <=> L-asparagine + Glycine | cytosol | - | Photobacterium_phosphoreum_MAG_03__testmultiplegenomes.RAST.CDS.1181 or Photobacterium_phosphoreum_MAG_03__testmultiplegenomes.RAST.CDS.834 or (Photobacterium_phosphoreum_MAG_03__testmultiplegenomes.RAST.CDS.1025 or Photobacterium_phosphoreum_MAG_03__testmultiplegenomes.RAST.CDS.3896) or (Photobacterium_phosphoreum_MAG_03__testmultiplegenomes.RAST.CDS.2237 or Photobacterium_phosphoreum_MAG_03__testmultiplegenomes.RAST.CDS.2236) | -
Hydrolysis of Glycyl-L-aspartate | Glycyl-L-aspartate + Water <=> L-aspartate + Glycine | cytosol | - | Photobacterium_phosphoreum_MAG_03__testmultiplegenomes.RAST.CDS.1181 or Photobacterium_phosphoreum_MAG_03__testmultiplegenomes.RAST.CDS.834 or (Photobacterium_phosphoreum_MAG_03__testmultiplegenomes.RAST.CDS.3896 or Photobacterium_phosphoreum_MAG_03__testmultiplegenomes.RAST.CDS.1025) or (Photobacterium_phosphoreum_MAG_03__testmultiplegenomes.RAST.CDS.2236 or Photobacterium_phosphoreum_MAG_03__testmultiplegenomes.RAST.CDS.2237) | -
Hydrolysis of Glycyl-L-glutamine | Glycyl-L-glutamine + Water <=> L-glutamine + Glycine | cytosol | - | Photobacterium_phosphoreum_MAG_03__testmultiplegenomes.RAST.CDS.1181 or Photobacterium_phosphoreum_MAG_03__testmultiplegenomes.RAST.CDS.834 or (Photobacterium_phosphoreum_MAG_03__testmultiplegenomes.RAST.CDS.3896 or Photobacterium_phosphoreum_MAG_03__testmultiplegenomes.RAST.CDS.1025) or (Photobacterium_phosphoreum_MAG_03__testmultiplegenomes.RAST.CDS.2236 or Photobacterium_phosphoreum_MAG_03__testmultiplegenomes.RAST.CDS.2237) | -
Hydrolysis of Glycyl-L-glutamate | Glycyl-L-glutamate + Water <=> L-glutamate + Glycine | cytosol | - | Photobacterium_phosphoreum_MAG_03__testmultiplegenomes.RAST.CDS.1181 or Photobacterium_phosphoreum_MAG_03__testmultiplegenomes.RAST.CDS.834 or (Photobacterium_phosphoreum_MAG_03__testmultiplegenomes.RAST.CDS.3896 or Photobacterium_phosphoreum_MAG_03__testmultiplegenomes.RAST.CDS.1025) or (Photobacterium_phosphoreum_MAG_03__testmultiplegenomes.RAST.CDS.2237 or Photobacterium_phosphoreum_MAG_03__testmultiplegenomes.RAST.CDS.2236) | -
Hydrolysis of Glycylleucine | Glycylleucine + Water <=> Glycine + L-leucine | cytosol | 3.4.11.2 | Photobacterium_phosphoreum_MAG_03__testmultiplegenomes.RAST.CDS.1181 or Photobacterium_phosphoreum_MAG_03__testmultiplegenomes.RAST.CDS.834 or (Photobacterium_phosphoreum_MAG_03__testmultiplegenomes.RAST.CDS.1025 or Photobacterium_phosphoreum_MAG_03__testmultiplegenomes.RAST.CDS.3896) or (Photobacterium_phosphoreum_MAG_03__testmultiplegenomes.RAST.CDS.2236 or Photobacterium_phosphoreum_MAG_03__testmultiplegenomes.RAST.CDS.2237) | -
Hydrolysis of Glycylphenylalanine | Glycylphenylalanine + Water <=> Glycine + L-phenylalanine | cytosol | 3.4.11.2, 3.4.13 | Photobacterium_phosphoreum_MAG_03__testmultiplegenomes.RAST.CDS.1181 or Photobacterium_phosphoreum_MAG_03__testmultiplegenomes.RAST.CDS.834 or (Photobacterium_phosphoreum_MAG_03__testmultiplegenomes.RAST.CDS.3896 or Photobacterium_phosphoreum_MAG_03__testmultiplegenomes.RAST.CDS.1025) or (Photobacterium_phosphoreum_MAG_03__testmultiplegenomes.RAST.CDS.2236 or Photobacterium_phosphoreum_MAG_03__testmultiplegenomes.RAST.CDS.2237) | -
Hydrolysis of Prolylglycine | Glycylproline + Water <=> Glycine + L-proline | cytosol | 3.4.13.18 | Photobacterium_phosphoreum_MAG_03__testmultiplegenomes.RAST.CDS.1181 or Photobacterium_phosphoreum_MAG_03__testmultiplegenomes.RAST.CDS.834 or (Photobacterium_phosphoreum_MAG_03__testmultiplegenomes.RAST.CDS.1025 or Photobacterium_phosphoreum_MAG_03__testmultiplegenomes.RAST.CDS.3896) or (Photobacterium_phosphoreum_MAG_03__testmultiplegenomes.RAST.CDS.2236 or Photobacterium_phosphoreum_MAG_03__testmultiplegenomes.RAST.CDS.2237) | -
Hydrolysis of Glycyl-L-tyrosine | Glycyl-L-tyrosine + Water <=> Glycine + L-tyrosine | cytosol | - | Photobacterium_phosphoreum_MAG_03__testmultiplegenomes.RAST.CDS.1181 or Photobacterium_phosphoreum_MAG_03__testmultiplegenomes.RAST.CDS.834 or (Photobacterium_phosphoreum_MAG_03__testmultiplegenomes.RAST.CDS.1025 or Photobacterium_phosphoreum_MAG_03__testmultiplegenomes.RAST.CDS.3896) or (Photobacterium_phosphoreum_MAG_03__testmultiplegenomes.RAST.CDS.2237 or Photobacterium_phosphoreum_MAG_03__testmultiplegenomes.RAST.CDS.2236) | -
Gly-Cys aminopeptidase | Gly-Cys + Water => L-cysteine + Glycine | cytosol | - | Photobacterium_phosphoreum_MAG_03__testmultiplegenomes.RAST.CDS.1181 or Photobacterium_phosphoreum_MAG_03__testmultiplegenomes.RAST.CDS.834 or (Photobacterium_phosphoreum_MAG_03__testmultiplegenomes.RAST.CDS.1025 or Photobacterium_phosphoreum_MAG_03__testmultiplegenomes.RAST.CDS.3896) or (Photobacterium_phosphoreum_MAG_03__testmultiplegenomes.RAST.CDS.2237 or Photobacterium_phosphoreum_MAG_03__testmultiplegenomes.RAST.CDS.2236) | -

Genes: Photobacterium_phosphoreum_MAG_03__testmultiplegenomes.RAST.CDS.1181, Photobacterium_phosphoreum_MAG_03__testmultiplegenomes.RAST.CDS.834, Photobacterium_phosphoreum_MAG_03__testmultiplegenomes.RAST.CDS.1025, Photobacterium_phosphoreum_MAG_03__testmultiplegenomes.RAST.CDS.3896, Photobacterium_phosphoreum_MAG_03__testmultiplegenomes.RAST.CDS.2237, Photobacterium_phosphoreum_MAG_03__testmultiplegenomes.RAST.CDS.2236